# Aminobenzoate degradation - Rhizobium tumorigenes
KEGG pathway rtu00627
Organism: Rhizobium tumorigenes (Prokaryotes > Bacteria > Alphaproteobacteria > Rhizobium)
Derived from the reference map by orthology, which does not show that the pathway is active here.
Class: Metabolism > Xenobiotics biodegradation and metabolism

[Reactions]
* Anthraniloyl-CoA => 2-Amino-5-oxocyclohex-1-enecarbonyl-CoA. Anthraniloyl-CoA + Oxygen + 2 NADH + 2 H+ <=> 2-Amino-5-oxocyclohex-1-enecarbonyl-CoA + H2O + 2 NAD+ (R03998, EC 1.14.13.40). Catalysed by anthraniloyl-CoA monooxygenase: PR017_11415.
* Anthraniloyl-CoA => 2-Amino-5-oxocyclohex-1-enecarbonyl-CoA. Anthraniloyl-CoA + Oxygen + 2 NADPH + 2 H+ <=> 2-Amino-5-oxocyclohex-1-enecarbonyl-CoA + H2O + 2 NADP+ (R03999, EC 1.14.13.40). Catalysed by anthraniloyl-CoA monooxygenase: PR017_11415.
* Crotonoyl-CoA => (S)-3-Hydroxybutanoyl-CoA. (S)-3-Hydroxybutanoyl-CoA <=> Crotonoyl-CoA + H2O (R03026, EC 4.2.1.17). Catalysed by enoyl-CoA hydratase: PR017_17750.
